Regulon: LOC106345015 targets
Species: Brassica oleracea
Database: PlantRegMap
Product: NAC transcription factor 25-like
Method: promoter motif matches that lie in conserved elements or pass the FunTFBS conservation filter

Targets with a functional binding site (FunTFBS) (45):
LOC106306657, LOC106334916, LOC106334850, LOC106318984, LOC106334852, LOC106337569, LOC106332698, LOC106315472, LOC106341722, LOC106315457, LOC106327645, LOC106313004, LOC106326295, LOC106340570, LOC106340663, LOC106308720, LOC106331813, LOC106318106, LOC106325328, LOC106292631, LOC106323223, LOC106319033, LOC106296115, LOC106303164, LOC106323224,
LOC106341504, LOC106329071, LOC106324538, LOC106299418, LOC106335656, LOC106328318, LOC106336627, LOC106319488, LOC106332681, LOC106316486, LOC106319487, LOC106318021, LOC106301407, LOC106310314, LOC106328966, LOC106306839, LOC106323202, LOC106325167, LOC106313866, LOC106295907

Targets with a motif in a conserved element (230):
LOC106304881 LOC106341966 LOC106341397 LOC106312463 LOC106300299 LOC106328253 LOC106303721 LOC106296534 LOC106311809 LOC106311666 LOC106342005 LOC106336394 LOC106327604 LOC106334294 LOC106337543 LOC106341721 LOC106339996 LOC106343504 LOC106294070 LOC106301824 LOC106335382 LOC106294622 LOC106319066 TRNAP-AGG LOC106311067
LOC106333598 LOC106306030 LOC106344957 LOC106324010 LOC106300595 LOC106303732 LOC106318162 LOC106308941 LOC106342751 LOC106313881 LOC106294439 LOC106312892 LOC106342510 LOC106324766 LOC106330390 LOC106321216 TRNAW-CCA LOC106342639 LOC106336836 LOC106334494 TRNAQ-CUG LOC106324069 LOC106299671 LOC106301096 LOC106327873
LOC106334721 LOC106326322 LOC106313102 LOC106310823 LOC106294067 LOC106335996 LOC106310801 LOC106325622 LOC106296769 LOC106332181 LOC106320563 LOC106326880 LOC106343067 LOC106318237 LOC106293330 LOC106301346 LOC106312292 LOC106293457 LOC106305860 LOC106320175 LOC106309782 LOC106303210 LOC106312790 LOC106300945 LOC106319298
LOC106331699 LOC106308981 LOC106324090 LOC106321247 LOC106318938 LOC106300126 LOC106311706 LOC106294925 LOC106336162 LOC106309680 LOC106335981 LOC106305338 LOC106307717 LOC106314219 LOC106301819 LOC106326733 LOC106318149 LOC106334468 LOC106337185 LOC106343331 LOC106334951 LOC106325147 LOC106318261 LOC106299471 LOC106296296
LOC106342530 LOC106306185 LOC106294746 LOC106313585 LOC106296853 LOC106301245 LOC106343920 LOC106310873 LOC106329210 LOC106306638 LOC106309707 LOC106320805 LOC106301451 LOC106305599 LOC106306932 LOC106308378 LOC106320776 LOC106303563 LOC106303221 LOC106301285 LOC106320034 LOC106305158 LOC106339054 LOC106310109 LOC106295206
LOC106318225 LOC106317543 LOC106341958 LOC106301067 LOC106322088 LOC106294765 LOC106328376 LOC106344152 LOC106297934 LOC106295345 LOC106340400 LOC106317801 LOC106340717 LOC106316535 LOC106304961 LOC106326335 LOC106328945 LOC106307997 LOC106314508 LOC106331945 LOC106336094 LOC106318428 LOC106343791 LOC106331633 LOC106326842
LOC106293691 LOC106309401 LOC106343934 LOC106322760 LOC106339906 LOC106342572 LOC106299638 LOC106307107 LOC106295625 LOC106293943 LOC106329936 LOC106334374 LOC106327151 LOC106327183 LOC106313392 LOC106300635 LOC106309111 LOC106319260 LOC106307525 LOC106343191 LOC106312534 LOC106316763 LOC106303904 TRNAI-AAU LOC106325248
LOC106308426 LOC106293984 LOC106344393 LOC106299923 LOC106315711 LOC106329127 LOC106315624 LOC106324895 LOC106335047 LOC106312969 LOC106311807 LOC106323148 LOC106324855 LOC106339677 LOC106311654 LOC106296656 LOC106308728 LOC106329787 LOC106325708 LOC106317408 LOC106301392 LOC106295856 LOC106304708 LOC106317780 LOC106318663
LOC106305958 LOC106314925 LOC106328067 LOC106295589 LOC106312220 LOC106311089 LOC106336856 LOC106329176 LOC106344891 LOC106328769 LOC106341794 LOC106303469 LOC106342599 LOC106333859 LOC106310554 LOC106319273 LOC106317886 LOC106329516 LOC106312696 LOC106316667 LOC106332873 LOC106307674 LOC106308195 LOC106337080 LOC106330776
LOC106335532 LOC106320765 LOC106312669 LOC106318582 LOC106294384
